L-serine biosynthesis in Acinetobacter haemolyticus CIP 64.3 = MTCC 9819

Class: Amino-acid biosynthesis. Proteins placed by automatic annotation (unreviewed entries).

Sub-pathway: L-serine from 3-phospho-D-glycerate
Step 1 of 3: phosphoglycerate dehydrogenase (EC 1.1.1.95); 2-oxoglutarate reductase (EC 1.1.1.399). Genes: F927_00649 (N9FBI0)
  (2R)-3-phosphoglycerate + NAD(+) = 3-phosphooxypyruvate + NADH + H(+) [RHEA:12641]
  (R)-2-hydroxyglutarate + NAD(+) = 2-oxoglutarate + NADH + H(+) [RHEA:49612]
Step 2 of 3: phosphoserine transaminase (EC 2.6.1.52). Genes: serC (F927_00417, N9GVF2)
  O-phospho-L-serine + 2-oxoglutarate = 3-phosphooxypyruvate + L-glutamate [RHEA:14329]
  4-(phosphooxy)-L-threonine + 2-oxoglutarate = (R)-3-hydroxy-2-oxo-4-phosphooxybutanoate + L-glutamate [RHEA:16573]
Step 3 of 3: phosphoserine phosphatase (EC 3.1.3.3). Genes: F927_00892 (N9FC57)
  O-phospho-L-serine + H2O = L-serine + phosphate [RHEA:21208]
  O-phospho-D-serine + H2O = D-serine + phosphate [RHEA:24873]
